superpathway of L-asparagine biosynthesis

Organism: Ricinus communis
Source: CastorbeanCyc enzyme list, placed on PMN pathways by enzyme name (computationally predicted pathway/genome database)
The source copy stores no step order; order and directions below are inferred from shared metabolites.

Reactions in order:
[L-asparagine biosynthesis II]
1. ATP + L-aspartate + ammonium => diphosphate + AMP + L-asparagine + H+ (EC 6.3.1.1; ASNSYNA-RXN)
   enzyme: asparagine synthetase, encoded by 28281.T000009, 29594.T000001, 30174.T000493
[L-asparagine biosynthesis I]
2. ATP + L-aspartate + L-glutamine + H2O => AMP + diphosphate + L-asparagine + L-glutamate + H+ (EC 6.3.5.4; ASNSYNB-RXN)
   enzyme: L-aspartate:L-glutamine amido-ligase (AMP-forming), encoded by 28281.T000009, 29594.T000001, 30174.T000493

Genes (3): 28281.T000009, 29594.T000001, 30174.T000493

Identifier: PWY0-1325
Pathway class: L-asparagine Biosynthesis
Sub-pathways: L-asparagine biosynthesis II; L-asparagine biosynthesis I
Evidence in the reference record: computational

Summary (from the reference record of this pathway):
L-asparagine is synthesized in Escherichia coli from L-aspartate by either of two reactions, utilizing either L-glutamine or ammonia as the amino group donor. Both reactions are ATP driven and yield AMP and pyrophosphate.

The first reaction is catalyzed only by asparagine synthetase B, while the second reaction is catalyzed by both asparagine synthetase A and asparagine synthetase B,

Null mutations in both encoding genes, asnA and asnB, result in asparagine auxotrophy, as does a null mutation only in asnB under conditions of ammonia-limited growth. A null mutation only in asnA has no observable phenotype.

The only known role of asparagine in the metabolism of Escherichia coli is as a constituent of protein.

Review: Reitzer, L. (2004) "Biosynthesis of Glutamate, Aspartate, Asparagine, L-Alanine, and D-Alanine." EcoSal 3.6.1.3 [ECOSAL].
